Target: Mrpl55
Organism: Mus musculus (translated from human by orthology)
Evidence: text mining, prediction, high-throughput screens or automatic expansion of pathway diagrams; not curated as such by hand
Identifier: Q9CZ83
Protein name: Large ribosomal subunit protein mL55

Text-mined or predicted regulation:
- Znf263 (Zinc finger protein 263) regulates transcription of Mrpl55 [ENCODE-proximal, PAZAR, DoRothEA confidence D; PMID 19887448]
- Transcription factors without a cited paper, each regulates transcription of Mrpl55: Atf3, Setdb1 [ENCODE-proximal]; Cebpa, Ets1, Fos, Hnf4a [PAZAR, DoRothEA confidence D]; Egr1 [ENCODE-proximal, PAZAR, DoRothEA confidence D]